FAD biosynthesis in Mesobacillus foraminis

Class: Cofactor biosynthesis. Proteins placed by automatic annotation (unreviewed entries).

Sub-pathway: FAD from FMN
Step 1 of 1: FAD synthase (EC 2.7.7.2); riboflavin kinase (EC 2.7.1.26). Genes: EV146_105230 (A0A4R2BGE0)
  FMN + ATP + H(+) = FAD + diphosphate [RHEA:17237]
  riboflavin + ATP = FMN + ADP + H(+) [RHEA:14357]
